Organism: Mus musculus (translated from human by orthology)

Regulation collected from pathway and interaction resources:
- Abl1 (Tyrosine-protein kinase ABL1) acts on [this gene product] [DOMINO, HINT, PhosphoPoint; PMID 1379745, 17352427]
- Hck (Tyrosine-protein kinase HCK) acts on [this gene product] [HPRD, PhosphoPoint, SPIKE; PMID 12029088, 17145710]
- Src (Proto-oncogene tyrosine-protein kinase Src) acts on [this gene product] [HPRD, PhosphoPoint, SPIKE; PMID 1379745, 16189514]
- Ar (Androgen receptor) regulates transcription of [this gene product] [HTRIdb; PMID 20610535]
- Hif1a (Hypoxia-inducible factor 1-alpha) regulates transcription of [this gene product] [HTRIdb; PMID 19828020]
- Binding partners, no direction known: Arhgap17 [HINT, IntAct; PMID 33961781, 35271311]; Crk [HPRD, SPIKE; PMID 1379745, 16713569]; Rhoa [HPRD, SPIKE; PMID 9548756, 16189514]

Target: Sh3bp1
Identifier: P55194
Protein name: SH3 domain-binding protein 1